# Protein homeostasis > ubiquitin-proteasome system > 26S proteasome > 19S regulatory particle > non-ATPase components > regulatory component RPN2

Organism: Chenopodium quinoa
Source: MapMan bin assignment (PLAZA 5.0)

Genes assigned to this bin (5):
AUR62032921, LOC110696719, LOC110713156, LOC110713165, LOC110714880

Identifier: 19.2.5.2.2.2
Parent bin: Protein homeostasis > ubiquitin-proteasome system > 26S proteasome > 19S regulatory particle > non-ATPase components
